Pathway: Nicotinate and nicotinamide metabolism - Staphylococcus epidermidis RP62A (MRSE)
KEGG pathway ser00760
Organism: Staphylococcus epidermidis RP62A (MRSE) (Prokaryotes > Bacteria > Bacilli > Staphylococcus)
Derived from the reference map by orthology, which does not show that the pathway is active here.
Class: Metabolism > Metabolism of cofactors and vitamins

Reactions:
  Nicotinate D-ribonucleotide <=> Deamino-NAD+. ATP + Nicotinate D-ribonucleotide <=> Diphosphate + Deamino-NAD+ (R03005, EC 2.7.7.18). Catalysed by nicotinate-nucleotide adenylyltransferase: nadD (SERP1161).
  Deamino-NAD+ => NAD+. ATP + Deamino-NAD+ + Ammonia <=> AMP + Diphosphate + NAD+ (R00189, EC 6.3.1.5). Catalysed by NAD+ synthase: nadE (SERP1449).
  Nicotinate D-ribonucleotide <=> Nicotinate. Nicotinate D-ribonucleotide + Diphosphate + ADP + Orthophosphate <=> Nicotinate + 5-Phospho-alpha-D-ribose 1-diphosphate + ATP + H2O + H+ (R01724, EC 6.3.4.21). Catalysed by nicotinate phosphoribosyltransferase: SERP1450.
  Nicotinate D-ribonucleoside <=> Nicotinate. Nicotinate D-ribonucleoside + Orthophosphate <=> Nicotinate + alpha-D-Ribose 1-phosphate + H+ (R02295, EC 2.4.2.1). Catalysed by purine-nucleoside phosphorylase: deoD (SERP1747).
  Nicotinamide D-ribonucleotide <=> NAD+. ATP + Nicotinamide D-ribonucleotide <=> Diphosphate + NAD+ (R00137, EC 2.7.7.18). Catalysed by nicotinate-nucleotide adenylyltransferase: nadD.
  NAD+ => NADP+. ATP + NAD+ <=> ADP + NADP+ (R00104, EC 2.7.1.23). Catalysed by NAD+ kinase: SERP0587.
  NAD+ => Nicotinamide. NAD+ + Histone N6-acetyl-L-lysine + H2O <=> Nicotinamide + Histone-L-lysine + O-Acetyl-ADP-ribose + H+ (R10633, EC 2.3.1.286). Catalysed by NAD-dependent protein deacetylase/lipoamidase: SERP1797.
  NAD+ => Nicotinamide. NAD+ + Protein N6-acetyl-L-lysine + H2O <=> Nicotinamide + Protein lysine + O-Acetyl-ADP-ribose + H+ (R10634, EC 2.3.1.286). Catalysed by NAD-dependent protein deacetylase/lipoamidase: SERP1797.
  Nicotinamide-beta-riboside <=> Nicotinamide. Nicotinamide-beta-riboside + Orthophosphate <=> Nicotinamide + alpha-D-Ribose 1-phosphate (R02294, EC 2.4.2.1). Catalysed by purine-nucleoside phosphorylase: deoD.
